Organism: Candidatus Cryosericum septentrionale. Proteins placed by automatic annotation (unreviewed entries).

Sub-pathway: GMP from XMP (L-Gln route)
Step 1 of 1: GMP synthase (glutamine-hydrolyzing) (EC 6.3.5.2). Genes: guaA (SMC1_02195, A0A398DT83)
  XMP + L-glutamine + ATP + H2O = GMP + L-glutamate + AMP + diphosphate + 2 H(+) [RHEA:11680]

Pathway: GMP biosynthesis (purine metabolism) in Candidatus Cryosericum septentrionale.
